3-phosphoinositide biosynthesis

Organism: Ananas comosus
Source: PineappleCyc enzyme list, placed on PMN pathways by enzyme name (computationally predicted pathway/genome database)

Identifier: PWY-6352
Synonyms: phosphatidylinositol-3,4-bisphosphate biosynthesis; phosphatidylinositol 3-phosphate biosynthesis; phosphatidylinositol-3,4,5-triphosphate biosynthesis
Pathway class: Phospholipid Biosynthesis
Linked pathways: myo-inositol -> myo-inositol biosynthesis
Evidence in the reference record: computational

Summary (from the reference record of this pathway):
Phosphoinositides play a key role in signal transduction in the eukaryotic cell, transmitting signals from the cell surface to modulate intracellular processes. One well known phosphoinositide pathway produces the secondary messengers D-myo-inositol (1,4,5)-trisphosphate and diacylglycerol and is described in D-myo-inositol (1,4,5)-trisphosphate biosynthesis.

The 3-phosphoinositide pathway described here is another one of the major pathways of intracellular signal transduction. At the center of this pathway are the phosphatidylinositol 3-kinases (PI 3-kinases), enzymes that produce the monophosphate phosphatidylinositol 3-phosphate, the bisphosphate phosphatidylinositol 3,4-bisphosphate and the trisphosphate phosphatidylinositol 3,4,5-trisphosphate, all important compounds in signaling cascades that influences a wide variety of cellular functions.

The 3-phosphoinositide pathway has been implicated in growth factor-dependent mitogenesis, membrane ruffling and glucose uptake, cell proliferation, oncogenic transformation, cell survival, cell migration, and intracellular protein trafficking. [PMID 8086005]. Some of the products of the PI 3-kinases, namely phosphatidylinositol 3,4-bisphosphate and the trisphosphate phosphatidylinositol 3,4,5-trisphosphate, are almost absent in quiescent cells but are produced rapidly upon stimulation by a variety of factors, suggesting a likely function as second messengers. In addition, these compounds do not seem to be substrates for phospholipases C [PMID 2553693], and it has been proposed that they may act via the activation of certain protein kinases such as Akt/RAC/PKB and certain protein kinase C isoforms [PMID 8181054, 7798235].

The enzymes responsible for the generation of 3' phosphoinositides, phosphatidylinositol 3-kinases, have been assigned to three classes based on structural similarity, substrate specificity, and probable mechanism of activation [PMID 9247130].

Class I is composed of heterodimeric enzymes, each containing one catalytic subunit, encoded by PIK3CA, PIK3CB, PIK3CG or PIK3CD, and one regulatory subunit, encoded by PIK3R1, PIK3R2, PIK3R3, PIK3R5 or PIK3R6. Even though all class I enzymes can phosphorylate in vitro phosphatidylinositol, a 1-phosphatidyl-1D-myo-inositol 4-phosphate and a 1-phosphatidyl-1D-myo-inositol 4,5-bisphosphate, only the later is beleived to be the in vivo substrate (EC 2.7.1.153).

Class II enzymes are monomeric proteins that are distinguished by a carboxy-terminal C2 (CalB) Ca2+-binding domain [PMID 9632630], and are encoded by PIK3C2A, PIK3C2B and PIK3C2G. They accept several types of substrates, and are the only mammalian enzyme thought to catalyze EC 2.7.1.154.

Class III enzymes are heterodimeric, composed of a catalytic subunit (PIK3C3) and a regulatory subunit (PIK3R4). These enzymes, which are homologs of the yeast Vps34p protein, can only phosphorylate an L-1-phosphatidyl-inositol (EC 2.7.1.137).

Reaction steps:
1. a CDP-diacylglycerol + myo-inositol => a 1-phosphatidyl-1D-myo-inositol + CMP + H+ (EC 2.7.8.11; 2.7.8.11-RXN)
   enzyme: phosphatidylinositol synthase, encoded by Aco024368
2. a 1-phosphatidyl-1D-myo-inositol + ATP => a 1-phosphatidyl-1D-myo-inositol 3-phosphate + ADP + H+ (EC 2.7.1.137; 1-PHOSPHATIDYLINOSITOL-3-KINASE-RXN)
   enzyme: phosphatidylinositol 3-kinase, encoded by Aco010861, Aco012644, Aco007201
3. a 1-phosphatidyl-1D-myo-inositol 3-phosphate + ATP => 1-phosphatidyl-1D-myo-inositol 3,5-bisphosphate + ADP + H+ (EC 2.7.1.150; 2.7.1.150-RXN)
   enzyme: phosphatidylinositol-3-phosphate 5-kinase, encoded by Aco000146, Aco011249, Aco001051, Aco019385, Aco021078
   follows step 4
4. 1-phosphatidyl-1D-myo-inositol 3,5-bisphosphate + H2O => a 1-phosphatidyl-1D-myo-inositol 3-phosphate + phosphate (EC 3.1.3; RXN-10938)
   enzyme: PI(3,5)P25'phosphatase, encoded by Aco011288, Aco029236, Aco003991, Aco013326
5. a 1-phosphatidyl-1D-myo-inositol + ATP => a 1-phosphatidyl-1D-myo-inositol 4-phosphate + ADP + H+ (EC 2.7.1.67; 1-PHOSPHATIDYLINOSITOL-KINASE-RXN)
   enzyme: phosphatidylinositol 4-kinase, encoded by Aco003318, Aco006837, Aco020305, Aco000905, Aco010830
   follows step 1
6. a 1-phosphatidyl-1D-myo-inositol 4-phosphate + ATP => a 1-phosphatidyl-1D-myo-inositol 4,5-bisphosphate + ADP + H+ (EC 2.7.1.68; 2.7.1.68-RXN)
   enzyme: phosphatidylinositol 4 phosphate 5 kinase, encoded by Aco012892, Aco031649, Aco011643, Aco028550, Aco001339, Aco021109, Aco004390, Aco006304, Aco031221, Aco006853, Aco019900, Aco013000, Aco028088
7. a 1-phosphatidyl-1D-myo-inositol 4,5-bisphosphate + ATP => 1-phosphatidyl-1D-myo-inositol 3,4,5-trisphosphate + ADP + H+ (EC 2.7.1.153; 2.7.1.153-RXN)
   no enzyme is linked to this step in the database
8. a 1-phosphatidyl-1D-myo-inositol 4-phosphate + ATP => a 1-phosphatidyl-1D-myo-inositol 3,4-bisphosphate + ADP + H+ (EC 2.7.1.154; 2.7.1.154-RXN)
   no enzyme is linked to this step in the database
   follows step 5

Genes (31): Aco024368, Aco010861, Aco012644, Aco007201, Aco000146, Aco011249, Aco001051, Aco019385, Aco021078, Aco011288, Aco029236, Aco003991, Aco013326, Aco003318, Aco006837, Aco020305, Aco000905, Aco010830, Aco012892, Aco031649, Aco011643, Aco028550, Aco001339, Aco021109, Aco004390, Aco006304, Aco031221, Aco006853, Aco019900, Aco013000, Aco028088
